A KEGG organism pathway
Organism: Thermosphaera aggregans (Prokaryotes > Archaea > Thermoproteota > Thermosphaera)
Derived from the reference map by orthology, which does not show that the pathway is active here.

Genes
- Tagg_0581: glycosyl transferase family 2 [K11936; EC 2.4.1.-]

This pathway is Exopolysaccharide biosynthesis - Thermosphaera aggregans.
KEGG pathway tag00543
Class: Metabolism > Glycan biosynthesis and metabolism
